Purine metabolism - Staphylococcus halotolerans
KEGG pathway stam00230
Organism: Staphylococcus halotolerans (Prokaryotes > Bacteria > Bacilli > Staphylococcus)
Projected from a reference pathway through KEGG orthologs, so not all of it need apply to this organism.
Only part of this genome's gene assignments is listed here.
Class: Metabolism > Nucleotide metabolism

## Adenine ribonucleotide biosynthesis, IMP => ADP,ATP (module M00049, complete in this genome)
1. IMP => N6-(1,2-Dicarboxyethyl)-AMP. Reaction R01135.
2. N6-(1,2-Dicarboxyethyl)-AMP => AMP. N6-(1,2-Dicarboxyethyl)-AMP <=> Fumarate + AMP (R01083, EC 4.3.2.2). Catalysed by adenylosuccinate lyase: purB (AAB980_014395).
3. AMP <=> ADP. Reaction R00127 or R00333.
4. ADP <=> ATP. ATP + NDP <=> ADP + Nucleoside triphosphate (R00331, EC 2.7.4.6). Catalysed by nucleoside-diphosphate kinase: ndk (AAB980_002370).

## Deoxyribonucleotide biosynthesis, ADP/GDP/CDP/UDP => dATP/dGTP/dCTP/dUTP (module M00053, partly present)
1. ADP => dADP. dADP + Thioredoxin disulfide + H2O <=> Thioredoxin + ADP (R02017, EC 1.17.4.1). Catalysed by ribonucleoside-diphosphate reductase alpha chain: nrdE (AAB980_006140).
2. dADP <=> dATP. ATP + dADP <=> ADP + dATP (R01137, EC 2.7.4.6). Catalysed by nucleoside-diphosphate kinase: ndk.
3. New starting compound: GDP => dGDP. dGDP + Thioredoxin disulfide + H2O <=> GDP + Thioredoxin (R02019, EC 1.17.4.1). Catalysed by ribonucleoside-diphosphate reductase alpha chain: nrdE.
4. dGDP <=> dGTP. ATP + dGDP <=> ADP + dGTP (R01857, EC 2.7.4.6). Catalysed by nucleoside-diphosphate kinase: ndk.
5. New starting compound: CDP => dCDP. dCDP + Thioredoxin disulfide + H2O <=> Thioredoxin + CDP (R02024, EC 1.17.4.1). Catalysed by ribonucleoside-diphosphate reductase alpha chain: nrdE.
6. dCDP => dCTP. ATP + dCDP <=> ADP + dCTP (R02326, EC 2.7.4.6). Catalysed by nucleoside-diphosphate kinase: ndk.
7. New starting compound: UDP => dUDP. dUDP + Thioredoxin disulfide + H2O <=> Thioredoxin + UDP (R02018, EC 1.17.4.1). Catalysed by ribonucleoside-diphosphate reductase alpha chain: nrdE.
8. dUDP => dUTP. ATP + dUDP <=> ADP + dUTP (R02331, EC 2.7.4.6). Catalysed by nucleoside-diphosphate kinase: ndk.

## Guanine ribonucleotide biosynthesis, IMP => GDP,GTP (module M00050, partly present)
1. IMP => Xanthosine 5'-phosphate. Reaction R01130.
2. Xanthosine 5'-phosphate => GMP. ATP + Xanthosine 5'-phosphate + Ammonia <=> AMP + Diphosphate + GMP (R01230, EC 6.3.5.2). Catalysed by GMP synthase (glutamine-hydrolysing): guaA (AAB980_008190). Alternatively: ATP + Xanthosine 5'-phosphate + L-Glutamine + H2O <=> AMP + Diphosphate + GMP + L-Glutamate (R01231, EC 6.3.5.2). Catalysed by GMP synthase (glutamine-hydrolysing): guaA.
3. GMP <=> GDP. Reaction R00332.
4. GDP <=> GTP. ATP + GDP <=> ADP + GTP (R00330, EC 2.7.4.6). Catalysed by nucleoside-diphosphate kinase: ndk.

## Further reactions
  5-Phospho-alpha-D-ribose 1-diphosphate + L-Glutamine => 5-Phosphoribosylamine. 5-Phosphoribosylamine + Diphosphate + L-Glutamate <=> L-Glutamine + 5-Phospho-alpha-D-ribose 1-diphosphate + H2O (R01072, EC 2.4.2.14). Catalysed by amidophosphoribosyltransferase: purF (AAB980_004365).
  5'-Phosphoribosyl-N-formylglycinamide => 2-(Formamido)-N1-(5'-phosphoribosyl)acetamidine. ATP + 5'-Phosphoribosyl-N-formylglycinamide + L-Glutamine + H2O <=> ADP + Orthophosphate + 2-(Formamido)-N1-(5'-phosphoribosyl)acetamidine + L-Glutamate (R04463, EC 6.3.5.3). Catalysed by phosphoribosylformylglycinamidine synthase subunit PurS: purS (AAB980_004380); phosphoribosylformylglycinamidine synthase subunit PurQ / glutaminase: purQ (AAB980_004375); phosphoribosylformylglycinamidine synthase subunit PurL: purL (AAB980_004370).
  2-(Formamido)-N1-(5'-phosphoribosyl)acetamidine => Aminoimidazole ribotide. ATP + 2-(Formamido)-N1-(5'-phosphoribosyl)acetamidine <=> ADP + Orthophosphate + Aminoimidazole ribotide (R04208, EC 6.3.3.1). Catalysed by phosphoribosylformylglycinamidine cyclo-ligase: purM (AAB980_004360).
  1-(5'-Phosphoribosyl)-5-amino-4-(N-succinocarboxamide)-imidazole <=> 1-(5'-Phosphoribosyl)-5-amino-4-imidazolecarboxamide. 1-(5'-Phosphoribosyl)-5-amino-4-(N-succinocarboxamide)-imidazole <=> Fumarate + 1-(5'-Phosphoribosyl)-5-amino-4-imidazolecarboxamide (R04559, EC 4.3.2.2). Catalysed by adenylosuccinate lyase: purB.
  Inosine <=> Hypoxanthine. Inosine + Orthophosphate <=> Hypoxanthine + alpha-D-Ribose 1-phosphate (R01863, EC 2.4.2.1). Catalysed by purine-nucleoside phosphorylase: deoD (AAB980_013715).
  Guanosine <=> Guanine. Guanosine + Orthophosphate <=> Guanine + alpha-D-Ribose 1-phosphate (R02147, EC 2.4.2.1). Catalysed by purine-nucleoside phosphorylase: deoD.
  Hypoxanthine => IMP. IMP + Diphosphate <=> Hypoxanthine + 5-Phospho-alpha-D-ribose 1-diphosphate (R01132, EC 2.4.2.8). Catalysed by hypoxanthine phosphoribosyltransferase: hpt (AAB980_007665).
  Adenine <=> Deoxyadenosine. Deoxyadenosine + Orthophosphate <=> Adenine + 2-Deoxy-D-ribose 1-phosphate (R02557, EC 2.4.2.1). Catalysed by purine-nucleoside phosphorylase: deoD.
  Deoxyinosine <=> Hypoxanthine. Deoxyinosine + Orthophosphate <=> Hypoxanthine + 2-Deoxy-D-ribose 1-phosphate (R02748, EC 2.4.2.1). Catalysed by purine-nucleoside phosphorylase: deoD.
  Adenosine <=> Adenine. Adenosine + Orthophosphate <=> Adenine + alpha-D-Ribose 1-phosphate (R01561, EC 2.4.2.1). Catalysed by purine-nucleoside phosphorylase: deoD.
  Xanthine => Xanthosine 5'-phosphate. Xanthosine 5'-phosphate + Diphosphate <=> Xanthine + 5-Phospho-alpha-D-ribose 1-diphosphate (R02142, EC 2.4.2.22, 2.4.2.8). Catalysed by hypoxanthine phosphoribosyltransferase: hpt; xanthine phosphoribosyltransferase: xpt (AAB980_008205).
  Xanthosine <=> Xanthine. Xanthosine + Orthophosphate <=> Xanthine + alpha-D-Ribose 1-phosphate (R02297, EC 2.4.2.1). Catalysed by purine-nucleoside phosphorylase: deoD.
  Urea => HCO3- + Ammonia. Urea + 2 H2O <=> HCO3- + 2 Ammonia (R13420, EC 3.5.1.5). Catalysed by urease subunit alpha: ureC (AAB980_010995).
  GMP => IMP. IMP + Ammonia + NADP+ <=> GMP + NADPH + H+ (R01134, EC 1.7.1.7). Catalysed by GMP reductase: guaC (AAB980_003090).
  Guanine => GMP. GMP + Diphosphate <=> Guanine + 5-Phospho-alpha-D-ribose 1-diphosphate (R01229, EC 2.4.2.22, 2.4.2.8). Catalysed by hypoxanthine phosphoribosyltransferase: hpt; xanthine phosphoribosyltransferase: xpt.
  N6-Succino-2-amino-2'-deoxyadenylate => dZMP. N6-Succino-2-amino-2'-deoxyadenylate <=> dZMP + Fumarate (R12851, EC 4.3.2.2). Catalysed by adenylosuccinate lyase: purB.
  dZDP => dZTP. dZDP + ATP <=> dZTP + ADP (R12853, EC 2.7.4.6). Catalysed by nucleoside-diphosphate kinase: ndk.
  Deoxyguanosine <=> Guanine. Deoxyguanosine + Orthophosphate <=> Guanine + 2-Deoxy-D-ribose 1-phosphate (R01969, EC 2.4.2.1). Catalysed by purine-nucleoside phosphorylase: deoD.
  IDP <=> ITP. ATP + IDP <=> ADP + ITP (R00722, EC 2.7.4.6). Catalysed by nucleoside-diphosphate kinase: ndk.
  alpha-D-Ribose 1-phosphate <=> D-Ribose 5-phosphate (R01057, EC 5.4.2.7). Catalysed by phosphopentomutase: deoB (AAB980_013730).
  dIDP <=> dITP. ATP + dIDP <=> ADP + dITP (R03530, EC 2.7.4.6). Catalysed by nucleoside-diphosphate kinase: ndk.

## Modules complete in this genome
  De novo purine biosynthesis, PRPP + glutamine => IMP (M00048)
  Adenine ribonucleotide biosynthesis, IMP => ADP,ATP (M00049)
